Organism: Pseudomonas helleri. Proteins placed by automatic annotation (unreviewed entries).

Sub-pathway: lipid IV(A) from (3R)-3-hydroxytetradecanoyl-[acyl-carrier-protein] and UDP-N-acetyl-alpha-D-glucosamine
Step 1 of 6: acyl-[acyl-carrier-protein]--UDP-N-acetylglucosamine O-acyltransferase (EC 2.3.1.129). Genes: lpxA (GHO30_18845, A0A0J6IDN8)
  a (3R)-hydroxyacyl-[ACP] + UDP-N-acetyl-alpha-D-glucosamine = a UDP-3-O-[(3R)-3-hydroxyacyl]-N-acetyl-alpha-D-glucosamine + holo-[ACP] [RHEA:67812]
Step 2 of 6: UDP-3-O-acyl-N-acetylglucosamine deacetylase (EC 3.5.1.108). Genes: lpxC (GHO30_21985, A0A0J6IF08)
  a UDP-3-O-[(3R)-3-hydroxyacyl]-N-acetyl-alpha-D-glucosamine + H2O = a UDP-3-O-[(3R)-3-hydroxyacyl]-alpha-D-glucosamine + acetate [RHEA:67816]
Step 4 of 6: UDP-2,3-diacylglucosamine diphosphatase (EC 3.6.1.54). Genes: lpxH (GHO30_02115, A0A7X1Y428)
  UDP-2-N,3-O-bis[(3R)-3-hydroxytetradecanoyl]-alpha-D-glucosamine + H2O = 2-N,3-O-bis[(3R)-3-hydroxytetradecanoyl]-alpha-D-glucosaminyl 1-phosphate + UMP + 2 H(+) [RHEA:25213]
Step 6 of 6: tetraacyldisaccharide 4'-kinase (EC 2.7.1.130). Genes: lpxK (GHO30_01060, A0A6A7Z427)
  a lipid A disaccharide + ATP = a lipid IVA + ADP + H(+) [RHEA:67840]

Pathway: lipid IV(A) biosynthesis (glycolipid biosynthesis) in Pseudomonas helleri.
